EMBL GEMs Rhodospirillum centenum SW SW ATCC 51521: Fatty Acid Degradation
Organism: Rhodospirillum centenum SW SW ATCC 51521
3 reactions and 5 genes.
The model file names no subsystems; reactions are grouped by the subsystem or pathway that their identifiers have in BiGG, VMH, KEGG or MetaCyc, so a group may be only a fragment of its pathway.

reaction | equation | compartment | EC | gene rule | PMID
Acyl-CoA dehydrogenase (butanoyl-CoA) | Crotonoyl-CoA + H+ + NADH => Butanoyl-CoA + NAD+ | cytosol | 1.3.99.2 | WP_012565610.1 or WP_012566540.1 | -
Acyl-CoA dehydrogenase (hexanoyl-CoA) | H+ + Trans-Hex-2-enoyl-CoA + NADH => Hexanoyl-CoA (n-C6:0CoA) + NAD+ | cytosol | 1.3.1.44 | WP_012566540.1 | -
Fatty acid  CoA ligase  tetradecanoate | ATP + CoA + Tetradecanoate (n-C14:0) => AMP + Diphosphate + Tetradecanoyl-CoA (n-C14:0CoA) | cytosol | - | WP_012567498.1 or WP_012568662.1 or WP_012568798.1 | -

Genes: WP_012565610.1, WP_012566540.1, WP_012567498.1, WP_012568662.1, WP_012568798.1